One subsystem of PanModel (Yeast-Species-GEMs, pan), a genome-scale metabolic model of Saccharomyces cerevisiae S288C: 36 reactions and 36 genes.

1. alanyl-tRNA synthetase, EC 6.1.1.7
   ATP + L-alanine + tRNA(Ala) → Ala-tRNA(Ala) + AMP + diphosphate  (cytoplasm)
   Genes: ALA1
   KEGG R03038; MetaNetX MNXR107903

2. amidase, EC 6.3.5.7
   4-guanidinobutanamide + H2O → 4-guanidinobutanoic acid + ammonium  (cytoplasm)
   Genes: AMD2 or HER2
   MetaNetX MNXR95812

3. arginyl-tRNA synthetase, EC 6.1.1.19
   ATP + L-arginine + tRNA(Arg) → AMP + Arg-tRNA(Arg) + diphosphate  (cytoplasm)
   Genes: MSR1
   KEGG R03646; MetaNetX MNXR95950

4. arginyl-tRNA synthetase, EC 6.1.1.19
   ATP + L-arginine + tRNA(Arg) → AMP + Arg-tRNA(Arg) + diphosphate  (mitochondrion)
   Genes: MSR1
   KEGG R03646; MetaNetX MNXR95950

5. Asparaginyl-tRNA synthetase, EC 6.1.1.22
   ATP + L-asparagine + tRNA(Asn) → AMP + Asn-tRNA(Asn) + diphosphate  (cytoplasm)
   Genes: DED81
   KEGG R03648; MetaNetX MNXR96064

6. asparaginyl-tRNA synthetase, miotchondrial, EC 6.1.1.22
   ATP + L-asparagine + tRNA(Asn) → AMP + Asn-tRNA(Asn) + diphosphate  (mitochondrion)
   Genes: SLM5
   KEGG R03648; MetaNetX MNXR96064

7. Aspartyl-tRNA synthetase, EC 6.1.1.12
   ATP + L-aspartate + tRNA(Asp) → AMP + Asp-tRNA(Asp) + diphosphate  (cytoplasm)
   Genes: DPS1
   KEGG R05577; MetaNetX MNXR96101

8. Aspartyl-tRNA synthetase, EC 6.1.1.12
   ATP + L-aspartate + tRNA(Asp) → AMP + Asp-tRNA(Asp) + diphosphate  (mitochondrion)
   Genes: MSD1
   KEGG R05577; MetaNetX MNXR96101

9. cysteinyl-tRNA synthetase, EC 6.1.1.16
   ATP + L-cysteine + tRNA(Cys) → AMP + Cys-tRNA(Cys) + diphosphate  (cytoplasm)
   Genes: CRS1
   KEGG R03650; MetaNetX MNXR97018

10. glutaminyl-tRNA synthetase, EC 6.1.1.18
   ATP + L-glutamine + tRNA(Gln) → AMP + diphosphate + Gln-tRNA(Gln)  (cytoplasm)
   Genes: GLN4
   KEGG R03652; MetaNetX MNXR100257

11. glutamyl-tRNA synthetase, EC 6.1.1.17
   ATP + L-glutamate + tRNA(Glu) → AMP + diphosphate + Glu-tRNA(Glu)  (cytoplasm)
   Genes: GUS1
   KEGG R05578; MetaNetX MNXR100295

12. glutamyl-tRNA synthetase, EC 6.1.1.17
   ATP + L-glutamate + tRNA(Glu) → AMP + diphosphate + Glu-tRNA(Glu)  (mitochondrion)
   Genes: MSE1
   KEGG R05578; MetaNetX MNXR100295

13. glycyl-tRNA synthetase, EC 6.1.1.14
   ATP + L-glycine + tRNA(Gly) → AMP + diphosphate + Gly-tRNA(Gly)  (cytoplasm)
   Genes: GRS1
   KEGG R03654; MetaNetX MNXR100365

14. histidyl-tRNA synthetase, EC 6.1.1.21
   ATP + L-histidine + tRNA(His) → AMP + diphosphate + His-tRNA(His)  (cytoplasm)
   Genes: HTS1
   KEGG R03655; MetaNetX MNXR100643

15. histidyl-tRNA synthetase, EC 6.1.1.21
   ATP + L-histidine + tRNA(His) → AMP + diphosphate + His-tRNA(His)  (mitochondrion)
   Genes: HTS1
   KEGG R03655; MetaNetX MNXR100643

16. isoleucyl-tRNA synthetase, EC 6.1.1.5
   ATP + L-isoleucine + tRNA(Ile) → AMP + diphosphate + Ile-tRNA(Ile)  (cytoplasm)
   Genes: ILS1
   KEGG R03656; MetaNetX MNXR100820

17. isoleucyl-tRNA synthetase, EC 6.1.1.5
   ATP + L-isoleucine + tRNA(Ile) → AMP + diphosphate + Ile-tRNA(Ile)  (mitochondrion)
   Genes: ISM1
   KEGG R03656; MetaNetX MNXR100820

18. leucyl-tRNA synthetase, EC 6.1.1.4
   ATP + L-leucine + tRNA(Leu) → AMP + diphosphate + Leu-tRNA(Leu)  (cytoplasm)
   Genes: CDC60
   KEGG R03657; MetaNetX MNXR101053

19. leucyl-tRNA synthetase, EC 6.1.1.4
   ATP + L-leucine + tRNA(Leu) → AMP + diphosphate + Leu-tRNA(Leu)  (mitochondrion)
   Genes: NAM2
   KEGG R03657; MetaNetX MNXR101053

20. lysyl-tRNA synthetase, EC 6.1.1.6
   ATP + L-lysine + tRNA(Lys) → AMP + diphosphate + Lys-tRNA(Lys)  (cytoplasm)
   Genes: KRS1
   KEGG R03658; MetaNetX MNXR101264

21. lysyl-tRNA synthetase, EC 6.1.1.6
   ATP + L-lysine + tRNA(Lys) → AMP + diphosphate + Lys-tRNA(Lys)  (mitochondrion)
   Genes: MSK1
   KEGG R03658; MetaNetX MNXR101264

22. methionyl-tRNA synthetase, EC 6.1.1.10
   ATP + L-methionine + tRNA(Met) → AMP + diphosphate + Met-tRNA(Met)  (cytoplasm)
   Genes: MES1
   KEGG R03659; MetaNetX MNXR101488

23. methionyl-tRNA synthetase, EC 6.1.1.10
   ATP + L-methionine + tRNA(Met) → AMP + diphosphate + Met-tRNA(Met)  (mitochondrion)
   Genes: MSM1
   KEGG R03659; MetaNetX MNXR101488

24. methionyl-tRNA formyltransferase, EC 2.1.2.9
   10-formyl-THF + Met-tRNA(Met) → fMet-tRNA(fMet) + H+ + THF  (mitochondrion)
   Genes: FMT1
   KEGG R03940; MetaNetX MNXR99604

25. phenylalanyl-tRNA synthetase, EC 6.1.1.20
   ATP + L-phenylalanine + tRNA(Phe) → AMP + diphosphate + Phe-tRNA(Phe)  (cytoplasm)
   Genes: FRS2 and FRS1
   KEGG R03660; MetaNetX MNXR102634

26. phenylalanyl-tRNA synthetase, EC 6.1.1.20
   ATP + L-phenylalanine + tRNA(Phe) → AMP + diphosphate + Phe-tRNA(Phe)  (mitochondrion)
   Genes: TAH18
   KEGG R03660; MetaNetX MNXR102634

27. prolyl-tRNA synthetase, EC 6.1.1.15
   ATP + L-proline + tRNA(Pro) → AMP + diphosphate + H+ + Pro-tRNA(Pro)  (cytoplasm)
   Genes: YHR020W
   KEGG R03661; MetaNetX MNXR103208

28. seryl-tRNA synthetase, EC 6.1.1.11
   ATP + L-serine + tRNA(Ser) → AMP + diphosphate + Ser-tRNA(Ser)  (cytoplasm)
   Genes: SES1 or DIA4
   KEGG R03662; MetaNetX MNXR104350

29. threonyl-tRNA synthetase, EC 6.1.1.3
   ATP + L-threonine + tRNA(Thr) → AMP + diphosphate + Thr-tRNA(Thr)  (cytoplasm)
   Genes: THS1
   KEGG R03663; MetaNetX MNXR104848

30. threonyl-tRNA synthetase, EC 6.1.1.3
   ATP + L-threonine + tRNA(Thr) → AMP + diphosphate + Thr-tRNA(Thr)  (mitochondrion)
   Genes: MST1
   KEGG R03663; MetaNetX MNXR104848

31. tryptophanyl-tRNA synthetase, EC 6.1.1.2
   ATP + L-tryptophan + tRNA(Trp) → AMP + diphosphate + Trp-tRNA(Trp)  (cytoplasm)
   Genes: WRS1
   KEGG R03664; MetaNetX MNXR104948

32. tryptophanyl-tRNA synthetase, EC 6.1.1.2
   ATP + L-tryptophan + tRNA(Trp) → AMP + diphosphate + Trp-tRNA(Trp)  (mitochondrion)
   Genes: MSW1
   KEGG R03664; MetaNetX MNXR104948

33. tyrosyl-tRNA synthetase, EC 6.1.1.1
   ATP + L-tyrosine + tRNA(Tyr) → AMP + diphosphate + Tyr-tRNA(Tyr)  (cytoplasm)
   Genes: TYS1
   KEGG R02918; MetaNetX MNXR105001

34. tyrosyl-tRNA synthetase, EC 6.1.1.1
   ATP + L-tyrosine + tRNA(Tyr) → AMP + diphosphate + Tyr-tRNA(Tyr)  (mitochondrion)
   Genes: MSY1
   KEGG R02918; MetaNetX MNXR105001

35. valyl-tRNA synthetase, EC 6.1.1.9
   ATP + L-valine + tRNA(Val) → AMP + diphosphate + Val-tRNA(Val)  (cytoplasm)
   Genes: VAS1
   KEGG R03665; MetaNetX MNXR105186

36. valyl-tRNA synthetase, EC 6.1.1.9
   ATP + L-valine + tRNA(Val) → AMP + diphosphate + Val-tRNA(Val)  (mitochondrion)
   Genes: VAS1
   KEGG R03665; MetaNetX MNXR105186

Genes: ALA1, AMD2, HER2, MSR1, DED81, SLM5, DPS1, MSD1, CRS1, GLN4, GUS1, MSE1, GRS1, HTS1, ILS1, ISM1, CDC60, NAM2, KRS1, MSK1, FMT1, MES1, MSM1, FRS2, FRS1, TAH18, YHR020W, SES1, DIA4, THS1, MST1, WRS1, MSW1, TYS1, MSY1, VAS1

Subsystem: Aminoacyl-tRNA biosynthesis